Phenylalanine, tyrosine and tryptophan biosynthesis in unclassified Intestinibacter (metagenomic species pangenome msp_0860)
Subsystem of Gut microbiome atlas model msp_0860, a genome-scale metabolic model of unclassified Intestinibacter (metagenomic species pangenome msp_0860). It holds 13 reactions.
The model file names no subsystems; reactions are grouped by the subsystem or pathway that their identifiers have in BiGG, VMH, KEGG or MetaCyc, so a group may be only a fragment of its pathway.

1. L-Arogenate hydro-lyase (decarboxylating), EC 4.2.1.51, 4.2.1.91
   H+ + Pretyrosine → H2O + CO2 + L-Phenylalanine  (cytosol)

2. L-Aspartate:2-oxoglutarate aminotransferase, EC 2.6.1.57, 2.6.1.78
   Oxaloacetate + Pretyrosine ⇌ L-Aspartate + Prephenate  (cytosol)

3. Prephenate hydro-lyase (decarboxylating), EC 4.2.1.51, 4.2.1.91
   H+ + Prephenate → H2O + CO2 + Phenylpyruvate  (cytosol)

4. Prephenate:NAD+ oxidoreductase(decarboxylating), EC 1.3.1.12, 1.3.1.43, 1.3.1.52
   NAD + Prephenate → NADH + CO2 + p-hydroxyphenylpyruvate  (cytosol)

5. Phosphoenolpyruvate:D-erythrose-4-phosphate, EC 2.5.1.54, 4.1.2.15
   H2O + Phosphoenolpyruvate + D-Erythrose4-phosphate → Phosphate + H+ + DAHP  (cytosol)

6. 2-Dehydro-3-deoxy-D-arabino-heptonate 7-phosphate phosphate-lyase, EC 4.2.3.4, 4.6.1.3
   DAHP → Phosphate + H+ + 5-Dehydroquinate  (cytosol)

7. 3-Dehydroquinate hydro-lyase, EC 4.2.1.10
   5-Dehydroquinate → H2O + 3-Dehydroshikimate  (cytosol)

8. ATP:shikimate 3-phosphotransferase, EC 2.7.1.71
   ATP + Shikimate → ADP + 3-phosphoshikimate  (cytosol)

9. Phosphoenolpyruvate:3-phosphoshikimate, EC 2.5.1.19
   Phosphoenolpyruvate + 3-phosphoshikimate ⇌ Phosphate + H+ + 5-O--1-Carboxyvinyl-3-phosphoshikimate  (cytosol)

10. 5-O-(1-Carboxyvinyl)-3-phosphoshikimate phosphate-lyase, EC 4.2.3.5
   5-O--1-Carboxyvinyl-3-phosphoshikimate → Phosphate + H+ + Chorismate  (cytosol)

11. Chorismate pyruvate-lyase (amino-accepting), EC 4.1.3.27
   NH3 + Chorismate → H2O + Pyruvate + H+ + Anthranilate  (cytosol)

12. Chorismate pyruvate-lyase (amino-accepting), EC 4.1.3.27
   L-Glutamine + Chorismate → Pyruvate + L-Glutamate + H+ + Anthranilate  (cytosol)

13. Chorismate pyruvatemutase, EC 5.4.99.5
   Chorismate → Prephenate  (cytosol)